Organism: Shinella HZN7, genome GCF_001652565.1 (Alphaproteobacteria); 5 of 10 orthologous groups of one pathway present.

- AcoB, Pyruvate/2-oxoglutarate/acetoin dehydrogenase complex, dehydrogenase (E1) component, beta subunit (COG0022; EC 1.2.4.1): shn_RS09760 (WP_064330223.1, 465 aa), shn_RS32490 (WP_064334574.1, 724 aa), shn_RS32695 (WP_064334612.1, 337 aa), shn_RS32910 (WP_064334654.1, 324 aa), shn_RS37170 (WP_168168956.1, 95 aa), shn_RS37175 (WP_168168957.1, 113 aa), shn_RS37180 (WP_168168958.1, 122 aa)
- AceF, Pyruvate/2-oxoglutarate dehydrogenase complex, dihydrolipoamide acyltransferase (E2) component (COG0508; EC 2.3.1.12): shn_RS09755 (WP_064330222.1, 452 aa), shn_RS09760 (WP_064330223.1, 465 aa), shn_RS18620 (WP_064331741.1, 412 aa), shn_RS32510 (WP_064334578.1, 432 aa), shn_RS32920 (WP_064334656.1, 411 aa)
- PorG, Pyruvate:ferredoxin oxidoreductase or related 2-oxoacid:ferredoxin oxidoreductase, gamma subunit (COG1014; EC 1.2.7.1): shn_RS01080 (WP_064328791.1, 1153 aa)
- AcoA, TPP-dependent pyruvate or acetoin dehydrogenase subunit alpha (COG1071; EC 1.2.4.1): shn_RS09765 (WP_064330224.1, 348 aa), shn_RS32490 (WP_064334574.1, 724 aa), shn_RS32700 (WP_064334613.1, 410 aa), shn_RS32905 (WP_064334653.1, 330 aa), shn_RS37165 (WP_168168955.1, 243 aa)
- PorD, Pyruvate:ferredoxin oxidoreductase or related 2-oxoacid:ferredoxin oxidoreductase, delta subunit (COG1144; EC 1.2.7.1): shn_RS14235 (WP_064330991.1, 437 aa)
Not found in this genome: PorA (COG0674), PorB (COG1013), PflD (COG1882), AceE (COG2609), PDC1 (COG3961)

Pathway or system: Pyruvate oxidation.
